# Pinene, camphor and geraniol degradation - Tatumella ptyseos
KEGG pathway tpty00907
Organism: Tatumella ptyseos (Prokaryotes > Bacteria > Enterobacteria > Tatumella)
Derived from the reference map by orthology, which does not show that the pathway is active here.
Class: Metabolism > Metabolism of terpenoids and polyketides

[Reactions]
  Geraniol => Geranial. Geraniol + NADP+ <=> Geranial + NADPH + H+ (R03581, EC 1.1.1.183). Catalysed by alcohol/geraniol dehydrogenase (NADP+): adhC2 (NCTC11468_00471).
  Nerol => cis-Citral. Nerol + NADP+ <=> cis-Citral + NADPH + H+ (R08083, EC 1.1.1.183). Catalysed by alcohol/geraniol dehydrogenase (NADP+): adhC2.
